CDP-diacylglycerol biosynthesis in Brevibacillus fluminis

Class: Phospholipid metabolism. Proteins placed by automatic annotation (unreviewed entries).

Sub-pathway: CDP-diacylglycerol from sn-glycerol 3-phosphate
Step 3 of 3: phosphatidate cytidylyltransferase (EC 2.7.7.41). Genes: EDM56_03585 (A0A3M8DV91)
  a 1,2-diacyl-sn-glycero-3-phosphate + CTP + H(+) = a CDP-1,2-diacyl-sn-glycerol + diphosphate [RHEA:16229]
